DNA damage response > nucleotide excision repair (NER) > transcription-coupled nucleotide excision repair (TC-NER) > DNA repair protein (CSB/ERCC6)
Brassica rapa, MapMan bin assignment (PLAZA 5.0)

Identifier: 14.6.2.2
Parent bin: DNA damage response > nucleotide excision repair (NER) > transcription-coupled nucleotide excision repair (TC-NER)

Genes assigned to this bin (1):
- BraA03t14890Z
